Peptidoglycan biosynthesis in Magnetospira sp. QH-2
Subsystem of KBase model GCF_000968135.1, a genome-scale metabolic model of Magnetospira sp. QH-2. It holds 6 reactions and 3 genes.
The model file names no subsystems; reactions are grouped by the subsystem or pathway that their identifiers have in BiGG, VMH, KEGG or MetaCyc, so a group may be only a fragment of its pathway.

- UDP-N-acetylglucosamine + MurAc(oyl-L-Ala-D-gamma-Glu-L-Lys-D-Ala-D-Ala)-diphospho- undecaprenol ⇌ UDP + Undecaprenyl-diphospho-N-acetylmuramoyl-(N-acetylglucosamine)-L-alanyl-gamma-D-glutamyl-L-lysyl-D-alanyl-D-alanine in the cytosol. UDP-N-acetyl-D-glucosamine:N-acetyl-alpha-D-muramyl(oyl-L-Ala-gamma-D-Glu-L-Lys-D-Ala-D-Ala)-diphosphoundecaprenol 4-beta-N-acetylglucosaminlytransferase (EC 2.4.1.227), encoded by MGMAQ_RS04065.
- ATP + NH3 + Undecaprenyl-diphospho-N-acetylmuramoyl-(N-acetylglucosamine)-L-alanyl-gamma-D-glutamyl-L-lysyl-D-alanyl-D-alanine → ADP + Phosphate + H+ + Undecaprenyl-diphospho-N-acetylmuramoyl-(N-acetylglucosamine)-L-alanyl-D-isoglutaminyl-L-lysyl-D-alanyl-D-alanine in the cytosol. Undecaprenyl-diphospho-N-acetylmuramoyl-(N-acetylglucosamine)-L-alanyl-gamma-D-glutamyl-L-lysyl-D-alanyl-D-alanine:ammonia ligase (ADP-forming) (EC 6.3.5.-), encoded by MGMAQ_RS08730.
- H2O + Bactoprenyl diphosphate → Phosphate + 2 H+ + Undecaprenylphosphate in the cytosol. Undecaprenyl-diphosphate phosphohydrolase (EC 3.6.1.27), encoded by MGMAQ_RS17285.
- Undecaprenylphosphate + UDP-N-acetylmuramoyl-L-alanyl-D-glutamyl-6-carboxy-L-lysyl-D-alanyl- D-alanine → UMP + Undecaprenyl-diphospho-N-acetylmuramoyl-L-alanyl-D-glutamyl-meso-2-6-diaminopimeloyl-D-alanyl-D-alanine in the cytosol. UDP-N-acetylmuramoyl-L-alanyl-gamma-D-glutamyl-meso-2,6-diaminopimeloyl-D-alanyl-D-alanine:undecaprenyl-phosphate phospho-N-acetylmuramoyl-pentapeptide-transferase (EC 2.7.8.13), no gene assigned.
- UDP-N-acetylglucosamine + Undecaprenyl-diphospho-N-acetylmuramoyl-L-alanyl-D-glutamyl-meso-2-6-diaminopimeloyl-D-alanyl-D-alanine ⇌ UDP + Undecaprenyl-diphospho-N-acetylmuramoyl--N-acetylglucosamine-L-ala-D-glu-meso-2-6-diaminopimeloyl-D-ala-D-ala in the cytosol. UDP-N-acetyl-D-glucosamine:undecaprenyl-diphospho-N-acetylmuramoyl-L-alanyl-gamma-D-glutamyl-meso-2,6-diaminopimeloyl-D-alanyl-D-alanine 4-beta-N-acetylglucosaminlytransferase (EC 2.4.1.227), encoded by MGMAQ_RS04065.
- ATP + NH3 + Undecaprenyl-diphospho-N-acetylmuramoyl--N-acetylglucosamine-L-ala-D-glu-meso-2-6-diaminopimeloyl-D-ala-D-ala → ADP + Phosphate + H+ + Undecaprenyl-diphospho-N-acetylmuramoyl-(N-acetylglucosamine)-L-alanyl-D-glutaminyl-meso-2,6-diaminopimeloyl-D-alanyl-D-alanine in the cytosol. Undecaprenyl-diphospho-N-acetylmuramoyl-(N-acetylglucosamine)- (EC 6.3.1.2), encoded by MGMAQ_RS08730.